Pathway: Other glycan degradation - Bubalus kerabau (carabao)
KEGG pathway bke00511
Organism: Bubalus kerabau (carabao) (Eukaryotes > Animals > Mammals > Artiodactyla)
Derived from the reference map by orthology, which does not show that the pathway is active here.
Only part of this genome's gene assignments is listed here.
Class: Metabolism > Glycan biosynthesis and metabolism

[Genes]
* NEU1 (129647546): sialidase-1 [K01186; EC 3.2.1.18]
* MAN2C1 (129633845): alpha-mannosidase [K01191; EC 3.2.1.24]
* MANBA (129657540): beta-mannosidase [K01192; EC 3.2.1.25]
* GBA1 (129654654): glucosylceramidase [K01201; EC 3.2.1.45]
* FUCA2 (129620096): alpha-L-fucosidase [K01206; EC 3.2.1.51]
* FUCA1 (129647055): alpha-L-fucosidase [K01206; EC 3.2.1.51]
* ENGASE (129648717): mannosyl-glycoprotein endo-beta-N-acetylglucosaminidase [K01227; EC 3.2.1.96]
* AGA (129643215): N4-(beta-N-acetylglucosaminyl)-L-asparaginase [K01444; EC 3.5.1.26]
* GLB1 (129635313): beta-galactosidase [K12309; EC 3.2.1.23]
* MAN2B1 (129625336): lysosomal alpha-mannosidase [K12311; EC 3.2.1.24]
* NEU3 (129629209): sialidase-2/3/4 [K12357; EC 3.2.1.18]
* NEU2 (129656326): sialidase-2/3/4 [K12357; EC 3.2.1.18]
* NEU4 (129656519): sialidase-2/3/4 [K12357; EC 3.2.1.18]
* HEXD (129648792): hexosaminidase [K14459; EC 3.2.1.52]
* GBA2 (129650219): non-lysosomal glucosylceramidase [K17108; EC 3.2.1.45]
